Pathway: Mismatch repair - Wallemia mellicola
KEGG pathway wse03430
Organism: Wallemia mellicola (Eukaryotes > Fungi > Basidiomycetes > Wallemiomycetes)
Genes are placed on KEGG's reference pathway by orthology. The organism may not use every step.
Only part of this genome's gene assignments is listed here.
Class: Genetic Information Processing > Replication and repair

DNA mismatch repair (MMR) is a highly conserved biological pathway that plays a key role in maintaining genomic stability. MMR corrects DNA mismatches generated during DNA replication, thereby preventing mutations from becoming permanent in dividing cells. MMR also suppresses homologous recombination and was recently shown to play a role in DNA damage signaling. Defects in MMR are associated with genome-wide instability, predisposition to certain types of cancer including HNPCC, resistance to certain chemotherapeutic agents, and abnormalities in meiosis and sterility in mammalian systems. The Escherichia coli MMR pathway has been extensively studied and is well characterized. In E. coli, the mismatch-activated MutS-MutL-ATP complex licenses MutH to incise the nearest unmethylated GATC sequence. UvrD and an exonuclease generate a gap. This gap is filled by pol III and DNA ligase. The GATC sites are then methylated by Dam. Several human MMR proteins have been identified based on their homology to E. coli MMR proteins. These include human homologs of MutS and MutL. Although E. coli MutS and MutL proteins are homodimers, human MutS and MutL homologs are heterodimers. The role of hemimethylated dGATC sites as a signal for strand discrimination is not conserved from E. coli to human. Human MMR is presumed to be nick-directed in vivo, and is thought to discriminate daughter and template strands using a strand-specific nick.

## Genes
WALSEDRAFT_40048: putative delta DNA polymerase [K02327; EC 2.7.7.7]
WALSEDRAFT_57598: hypothetical protein [K02328]
WALSEDRAFT_61641: proliferating cell nuclear antigen [K04802]
WALSEDRAFT_60479: replication factor-a protein [K07466]
WALSEDRAFT_55585: DNA mismatch repair protein MutL [K08734]
WALSEDRAFT_35672: DNA mismatch repair protein [K08735]
WALSEDRAFT_21205: DNA mismatch repair protein Msh6 [K08737]
WALSEDRAFT_60032: replication protein A, subunit RPA32 [K10739]
WALSEDRAFT_68087: replication factor A protein 3 [K10740]
WALSEDRAFT_68133: PIN domain-like protein [K10746; EC 3.1.-.-]
WALSEDRAFT_22184: ATP-dependent DNA ligase [K10747; EC 6.5.1.1, 6.5.1.6, 6.5.1.7]
WALSEDRAFT_17366: DNA replication factor C, large subunit [K10754]
WALSEDRAFT_59583: P-loop containing nucleoside triphosphate hydrolase protein [K10755]
WALSEDRAFT_67493: P-loop containing nucleoside triphosphate hydrolase protein [K10755]
WALSEDRAFT_27657: DNA clamp loader [K10756]
WALSEDRAFT_34503: P-loop containing nucleoside triphosphate hydrolase protein [K10756]
WALSEDRAFT_38196: hypothetical protein [K10858]
